One subsystem of EMBL GEMs Lactobacillus nasuensis JCM 17158, a genome-scale metabolic model of Lactobacillus nasuensis JCM 17158: 8 reactions and 5 genes.
The model file names no subsystems; reactions are grouped by the subsystem or pathway that their identifiers have in BiGG, VMH, KEGG or MetaCyc, so a group may be only a fragment of its pathway.

1. Formate-tetrahydrofolate ligase, EC 6.3.4.3
   ATP + Formate + 5,6,7,8-Tetrahydrofolate → 10-Formyltetrahydrofolate + ADP + Phosphate  (cytosol)
   Genes: WP_056949883.1 or WP_056950661.1

2. Methenyltetrahydrofolate cyclohydrolase, EC 3.5.4.9
   H2O + 5,10-Methenyltetrahydrofolate ⇌ 10-Formyltetrahydrofolate + H+  (cytosol)
   Genes: WP_056949883.1 or WP_056950661.1

3. Glycolaldehyde dehydrogenase, EC 1.2.1.21
   Glycolaldehyde + H2O + NAD+ → Glycolate + 2 H+ + NADH  (cytosol)

4. Methylenetetrahydrofolate dehydrogenase (NADP), EC 1.5.1.5
   5,10-Methylenetetrahydrofolate + NADP+ ⇌ 5,10-Methenyltetrahydrofolate + NADPH  (cytosol)
   Genes: WP_056949883.1

5. Tetrahydrofolate aminomethyltransferase, EC 2.1.2.10
   H2O + 5,10-Methenyltetrahydrofolate → 5-Formyltetrahydrofolate + H+  (cytosol)
   Genes: WP_054723438.1

6. 5 formethyltetrahydrofolate cyclo ligase, EC 6.3.3.2
   5-Formyltetrahydrofolate + ATP → ADP + 5,10-Methenyltetrahydrofolate + Phosphate  (cytosol)
   Genes: WP_056951626.1

7. Dihydrofolate reductase
   7,8-Dihydrofolate + NADP+ ⇌ NADPH + Folate  (cytosol)
   Genes: WP_054721691.1

8. Folate reductase, EC 1.5.1.3
   NADPH + Folate → 7,8-Dihydrofolate + NADP+  (cytosol)
   Genes: WP_054721691.1

Genes: WP_054721691.1, WP_056951626.1, WP_056949883.1, WP_056950661.1, WP_054723438.1

Subsystem: Folate Metabolism